Photobacterium_phosphoreum_S20_bc16__testmultiplegenomes.RAST.fbamodel (TheMEMOLab/SalmonMicrobialGenomeAtlas_SMGA): One carbon pool by folate
Organism: Photobacterium phosphoreum
9 reactions and 7 genes.
The model file names no subsystems; reactions are grouped by the subsystem or pathway that their identifiers have in BiGG, VMH, KEGG or MetaCyc, so a group may be only a fragment of its pathway.

1. 5-methyltetrahydrofolate:NADP+ oxidoreductase, EC 1.5.1.20
   NADP + 5-Methyltetrahydrofolate ⇌ NADPH + H+ + 5-10-Methylenetetrahydrofolate  (cytosol_0)
   Genes: Photobacterium_phosphoreum_S20_bc16__testmultiplegenomes.RAST.CDS.3088

2. 5,10-methylenetetrahydrofolate:NADP+ oxidoreductase, EC 1.5.1.5
   NADP + 5-10-Methylenetetrahydrofolate ⇌ NADPH + 5-10-Methenyltetrahydrofolate  (cytosol_0)
   Genes: Photobacterium_phosphoreum_S20_bc16__testmultiplegenomes.RAST.CDS.2604

3. 5,10-Methenyltetrahydrofolate 5-hydrolase(decyclizing), EC 3.5.4.9
   H2O + 5-10-Methenyltetrahydrofolate ⇌ H+ + 10-Formyltetrahydrofolate  (cytosol_0)
   Genes: Photobacterium_phosphoreum_S20_bc16__testmultiplegenomes.RAST.CDS.2604

4. rxn03005, EC 2.1.2.2
   2 H+ + Tetrahydrofolate + N-Formyl-GAR ⇌ H2O + 5-10-Methenyltetrahydrofolate + GAR  (cytosol_0)
   Genes: Photobacterium_phosphoreum_S20_bc16__testmultiplegenomes.RAST.CDS.2409

5. S Aminomethyldihydrolipoylprotein 6S tetrahydrofolate aminomethyltransferase ammonia forming, EC 2.1.2.10
   H2O + 5-10-Methenyltetrahydrofolate ⇌ H+ + 5-Formyltetrahydrofolate  (cytosol_0)
   Genes: Photobacterium_phosphoreum_S20_bc16__testmultiplegenomes.RAST.CDS.1142

6. 5-Formyltetrahydrofolate cyclo-ligase (ADP-forming), EC 6.3.3.2
   ATP + 5-Formyltetrahydrofolate → ADP + Phosphate + 5-10-Methenyltetrahydrofolate  (cytosol_0)
   Genes: Photobacterium_phosphoreum_S20_bc16__testmultiplegenomes.RAST.CDS.2245

7. Formate:tetrahydrofolate ligase (ADP-forming), EC 6.3.4.3
   ATP + Formate + Tetrahydrofolate → ADP + Phosphate + 10-Formyltetrahydrofolate  (cytosol_0)
   Genes: Photobacterium_phosphoreum_S20_bc16__testmultiplegenomes.RAST.CDS.2496

8. 5,6,7,8-Tetrahydrofolate:NADP+ oxidoreductase, EC 1.5.1.3
   NADP + Tetrahydrofolate ⇌ NADPH + H+ + Dihydrofolate  (cytosol_0)
   Genes: Photobacterium_phosphoreum_S20_bc16__testmultiplegenomes.RAST.CDS.1484

9. Dihydrofolate:NADP+ oxidoreductase, EC 1.5.1.3
   NADP + Dihydrofolate ⇌ NADPH + H+ + Folate  (cytosol_0)
   Genes: Photobacterium_phosphoreum_S20_bc16__testmultiplegenomes.RAST.CDS.1484

Genes: Photobacterium_phosphoreum_S20_bc16__testmultiplegenomes.RAST.CDS.3088, Photobacterium_phosphoreum_S20_bc16__testmultiplegenomes.RAST.CDS.2604, Photobacterium_phosphoreum_S20_bc16__testmultiplegenomes.RAST.CDS.2245, Photobacterium_phosphoreum_S20_bc16__testmultiplegenomes.RAST.CDS.2496, Photobacterium_phosphoreum_S20_bc16__testmultiplegenomes.RAST.CDS.2409, Photobacterium_phosphoreum_S20_bc16__testmultiplegenomes.RAST.CDS.1142, Photobacterium_phosphoreum_S20_bc16__testmultiplegenomes.RAST.CDS.1484